MapMan bin: Lipid metabolism > glycerolipid metabolism > glycerolipid degradation > phospholipase activities > phospholipase A1 activities
Species: Glycine max
Database: MapMan bin assignment (MapMan store resource 533)
Identifier: 5.2.10.2.1
Parent bin: Lipid metabolism > glycerolipid metabolism > glycerolipid degradation > phospholipase activities
Child terms with annotated genes: Lipid metabolism > glycerolipid metabolism > glycerolipid degradation > phospholipase activities > phospholipase A1 activities > phospholipase A1 (PC-PLA1) (23); Lipid metabolism > glycerolipid metabolism > glycerolipid degradation > phospholipase activities > phospholipase A1 activities > phospholipase A1 (PA-PLA1) (1); Lipid metabolism > glycerolipid metabolism > glycerolipid degradation > phospholipase activities > phospholipase A1 activities > phosphatidylglycerol lipase (PLIP1) (7)

Lipid metabolism > glycerolipid metabolism > glycerolipid degradation > phospholipase activities > phospholipase A1 activities > phospholipase A1 (PC-PLA1) (23):
LOC100778514 LOC100778615 LOC100779151 LOC100779676 LOC100781609 LOC100782473 LOC100783553 LOC100784086 LOC100795661 LOC100800549 LOC100801635 LOC100803183 LOC100805331 LOC100806573 LOC100815007 LOC100815423 LOC100816744 LOC100817287 LOC100817820 LOC100819591 LOC100819994 LOC100820494 LOC106798329

Lipid metabolism > glycerolipid metabolism > glycerolipid degradation > phospholipase activities > phospholipase A1 activities > phospholipase A1 (PA-PLA1) (1):
- LOC100777360 (phospholipase SGR2)

Lipid metabolism > glycerolipid metabolism > glycerolipid degradation > phospholipase activities > phospholipase A1 activities > phosphatidylglycerol lipase (PLIP1) (7):
- LOC100780077 (phospholipase A1 PLIP1, chloroplastic)
- LOC100786628 (phospholipase A1 PLIP2, chloroplastic)
- LOC100788786 (phospholipase A1 PLIP2, chloroplastic)
- LOC100790575 (phospholipase A1 PLIP1, chloroplastic)
- LOC100796262 (phospholipase A1 PLIP1, chloroplastic)
- LOC100807834 (alpha/beta-hydrolases superfamily protein)
- LOC100817848 (phospholipase A1 PLIP2, chloroplastic-like)
